(+)-camphor biosynthesis

Organism: Prunus persica
Source: PpersicaCyc enzyme list, placed on PMN pathways by enzyme name (computationally predicted pathway/genome database)

Steps:
1. geranyl diphosphate => (+)-bornyl-diphosphate (EC 5.5.1.8; GERANYL-DIPHOSPHATE-CYCLASE-RXN)
   no enzyme is linked to this step in the database
2. (+)-bornyl-diphosphate + H2O => (+)-borneol + diphosphate (EC 3.1.3; RXN-13046)
   no enzyme is linked to this step in the database
3. (+)-borneol + NAD+ => (+)-camphor + NADH + H+ (EC 1.1.1.198; +-BORNEOL-DEHYDROGENASE-RXN)
   enzyme: (+)-borneol dehydrogenase, encoded by Prupe.6G138600, Prupe.7G099400

Genes (2): Prupe.6G138600, Prupe.7G099400

Identifier: PWY-6990
Synonyms: (R)-camphor biosynthesis
Pathway class: Camphor Biosynthesis
Linked pathways: geranyl diphosphate -> geranyl diphosphate biosynthesis
Evidence in the reference record: computational

Summary (from the reference record of this pathway):
Camphor is a bicyclic monoterpene with a characteristic pungent odor and taste. Two enantiomers occur naturally - (+)-camphor, which is produced by several trees, including the camphor tree (Cinnamomum camphora), and (-)-camphor, which is found in essential oils of several plants (see (-)-camphor biosynthesis). (+)-camphor is one of the major components of the volatile oil of sage (Salvia officinalis), where it appears to function as a phytotoxin inhibiting the growth of competing grasses. Immature sage leaves synthesize and accumulate camphor most rapidly, and the camphor content of the leaves increases as they expand [PMID 16661761]. The first proposal for a pathway for (+)-camphor biosynthesis suggested that neryl diphosphate was converted to (+)-borneol, which was then dehydrogenated to camphor [PMID 10906]. Subsequent studies showed that a cyclic pyrophosphate intermediate was involved [PMID 921300] and that the preferred precursor was geranyl diphosphate, rather than neryl diphosphate [PMID 42356], leading to the pathway described here. The first pathway enzyme to be partially purifed and characterized was (+)-borneol dehydrogenase, which catalyzes the last step in the pathway [PMID 677891]. This was followed by a partial purification of (+)-bornyl-diphosphate diphosphatase [PMID 42357] and (+)-bornyl diphosphate synthase [PMID 42356, 9614092].
